Organism: Marchantia polymorpha. Proteins placed by automatic annotation (unreviewed entries).

Sub-pathway: IMP from AMP
Step 1 of 1: AMP deaminase (EC 3.5.4.6). Genes: MARPO_0056s0016 (A0A2R6WUK1)
  AMP + H2O + H(+) = IMP + NH4(+) [RHEA:14777]

Sub-pathway: IMP from hypoxanthine
Step 1 of 1: hypoxanthine phosphoribosyltransferase (EC 2.4.2.8). Genes: MARPO_0053s0101 (A0A2R6WWF5)
  IMP + diphosphate = hypoxanthine + 5-phospho-alpha-D-ribose 1-diphosphate [RHEA:17973]

Pathway: IMP biosynthesis via salvage pathway (purine metabolism) in Marchantia polymorpha.
